A KEGG organism pathway
Organism: Ralstonia insidiosa (Prokaryotes > Bacteria > Betaproteobacteria > Ralstonia)
Projected from a reference pathway through KEGG orthologs, so not all of it need apply to this organism.

[Reactions]
- UDP-glucose => UDP-glucuronate. UDP-glucose + H2O + 2 NAD+ <=> UDP-glucuronate + 2 NADH + 2 H+ (R00286, EC 1.1.1.22). Catalysed by UDPglucose 6-dehydrogenase: ACS15_2495.
- L-Gulonate <=> L-Gulono-1,4-lactone. L-Gulono-1,4-lactone + H2O <=> L-Gulonate (R02933, EC 3.1.1.17). Catalysed by gluconolactonase: ACS15_1399, ACS15_5729, ACS15_5807.
- D-Glucuronolactone <=> D-Glucarate. D-Glucuronolactone + NAD+ + 2 H2O <=> D-Glucarate + NADH + H+ (R02957, EC 1.2.1.3). Catalysed by aldehyde dehydrogenase (NAD+): ACS15_1782, ACS15_2593.
- D-Glucarate <=> 5-Dehydro-4-deoxy-D-glucarate. D-Glucarate <=> 5-Dehydro-4-deoxy-D-glucarate + H2O (R02752, EC 4.2.1.40). Catalysed by glucarate dehydratase: gudD (ACS15_2314), ACS15_4454, ACS15_4614.
- 5-Dehydro-4-deoxy-D-glucarate <=> 2,5-Dioxopentanoate. 5-Dehydro-4-deoxy-D-glucarate <=> 2,5-Dioxopentanoate + H2O + CO2 (R02279, EC 4.2.1.41). Catalysed by 5-dehydro-4-deoxyglucarate dehydratase: kdgD (ACS15_4457).
- 2,5-Dioxopentanoate <=> 2-Oxoglutarate. 2,5-Dioxopentanoate + NADP+ + H2O <=> 2-Oxoglutarate + NADPH + H+ (R00264, EC 1.2.1.26, 1.2.1.3). Catalysed by aldehyde dehydrogenase (NAD+): ACS15_1782, ACS15_2593; 2,5-dioxopentanoate dehydrogenase: ACS15_4456.
- D-Glucarate <=> 2-Dehydro-3-deoxy-D-glucarate. D-Glucarate <=> 2-Dehydro-3-deoxy-D-glucarate + H2O (R08056, EC 4.2.1.40). Catalysed by glucarate dehydratase: gudD, ACS15_4454, ACS15_4614.
- D-Galacturonate => D-Galactaro-1,5-lactone. D-Galacturonate + NAD+ <=> D-Galactaro-1,5-lactone + NADH + H+ (R10841, EC 1.1.1.203). Catalysed by uronate dehydrogenase: ACS15_4452, ACS15_4606.
- D-Galactaro-1,5-lactone <=> D-Galactaro-1,4-lactone (R10846, EC 5.4.1.4). Catalysed by D-galactarolactone isomerase: ACS15_5732.
- L-Arabinono-1,4-lactone <=> L-Arabinonate. L-Arabinono-1,4-lactone + H2O <=> L-Arabinonate (R02526, EC 3.1.1.15). Catalysed by L-arabinonolactonase: araB (ACS15_3037).
- D-Galactarate <=> 5-Dehydro-4-deoxy-D-glucarate. D-Galactarate <=> 5-Dehydro-4-deoxy-D-glucarate + H2O (R05608, EC 4.2.1.42). Catalysed by galactarate dehydratase: garD (ACS15_4453).

Name of this pathway: Ascorbate and aldarate metabolism - Ralstonia insidiosa
KEGG pathway rin00053
Class: Metabolism > Carbohydrate metabolism
